Lelliottia_amnigena_S10_bc10__testmultiplegenomes_RAST_fbamodel_SEED_model (TheMEMOLab/SalmonMicrobialGenomeAtlas_SMGA), a genome-scale metabolic model of Lelliottia amnigena: subsystems with one or two reactions
The model file names no subsystems; reactions are grouped by the subsystem or pathway that their identifiers have in BiGG, VMH, KEGG or MetaCyc, so a group may be only a fragment of its pathway.

glycerol-3-phosphate to cytochrome bo oxidase electron transfer
1. sn glycerol 3 phosphate ubiquinone 8 oxidoreductase (rxn08556_c0), EC 1.1.5.3, 1.1.99.5
   Glycerol-3-phosphate + Ubiquinone-8 -> Glycerone-phosphate + Ubiquinol-8  (cytosol_0)
   Genes: Lelliottia_amnigena_S10_bc10__testmultiplegenomes.RAST.CDS.2436 or Lelliottia_amnigena_S10_bc10__testmultiplegenomes.RAST.CDS.1123 or (Lelliottia_amnigena_S10_bc10__testmultiplegenomes.RAST.CDS.1122 and Lelliottia_amnigena_S10_bc10__testmultiplegenomes.RAST.CDS.1121)
2. anaerobic glycerol 3 phosphate dehydrogenase (rxn08558_c0), EC 1.1.5.3, 1.1.99.5
   Glycerol-3-phosphate + 2-Demethylmenaquinone 8 -> Glycerone-phosphate + 2-Demethylmenaquinol 8  (cytosol_0)
   Genes: Lelliottia_amnigena_S10_bc10__testmultiplegenomes.RAST.CDS.2436 or (Lelliottia_amnigena_S10_bc10__testmultiplegenomes.RAST.CDS.1122 and Lelliottia_amnigena_S10_bc10__testmultiplegenomes.RAST.CDS.1121)

(aminomethyl)phosphonate degradation
1. diphosphate phosphohydrolase (rxn00001_c0), EC 3.6.1.1
   H2O + PPi -> 2 Phosphate + H+  (cytosol_0)
   Genes: Lelliottia_amnigena_S10_bc10__testmultiplegenomes.RAST.CDS.72 or Lelliottia_amnigena_S10_bc10__testmultiplegenomes.RAST.CDS.3349

Taurine and hypotaurine metabolism
1. ATP:acetate phosphotransferase (rxn00225_c0), EC 2.7.2.1, 2.7.2.15
   ATP + Acetate <-> ADP + Acetylphosphate  (cytosol_0)
   Genes: Lelliottia_amnigena_S10_bc10__testmultiplegenomes.RAST.CDS.1173 or Lelliottia_amnigena_S10_bc10__testmultiplegenomes.RAST.CDS.2121 or Lelliottia_amnigena_S10_bc10__testmultiplegenomes.RAST.CDS.2122
2. acetyl CoA phosphate acetyltransferase (rxn00173_c0), EC 2.3.1.8
   Phosphate + Acetyl-CoA <-> CoA + Acetylphosphate  (cytosol_0)
   Genes: Lelliottia_amnigena_S10_bc10__testmultiplegenomes.RAST.CDS.1174

mixed acid fermentation
1. Formate-hydrogen lyase (rxn08518_c0)
   Formate + H+ -> CO2 + H2  (cytosol_0)
   Genes: Lelliottia_amnigena_S10_bc10__testmultiplegenomes.RAST.CDS.1678 or Lelliottia_amnigena_S10_bc10__testmultiplegenomes.RAST.CDS.1677 or Lelliottia_amnigena_S10_bc10__testmultiplegenomes.RAST.CDS.1674 or (Lelliottia_amnigena_S10_bc10__testmultiplegenomes.RAST.CDS.1675 or Lelliottia_amnigena_S10_bc10__testmultiplegenomes.RAST.CDS.1676) or Lelliottia_amnigena_S10_bc10__testmultiplegenomes.RAST.CDS.1673 or Lelliottia_amnigena_S10_bc10__testmultiplegenomes.RAST.CDS.1679

glycerol degradation I
1. glycerol transport in/out via diffusion reversible (rxn05581_c0)
   Glycerol [cytosol_0] <-> Glycerol [extracellular_0]
   Genes: Lelliottia_amnigena_S10_bc10__testmultiplegenomes.RAST.CDS.2706

Carbon fixation pathways in prokaryotes
1. propanoyl CoA NADP plus 2 oxidoreductase (rxn00668_c0), EC 1.3.1.-, 1.3.1.84
   NADPH + Acrylyl-CoA <-> NADP + Propionyl-CoA  (cytosol_0)
   Genes: Lelliottia_amnigena_S10_bc10__testmultiplegenomes.RAST.CDS.2264
2. Succinate:(acceptor) oxidoreductase (rxn00288_c0), EC 1.3.99.1
   FAD + Succinate + H+ -> Fumarate + FADH2  (cytosol_0)
   Genes: Lelliottia_amnigena_S10_bc10__testmultiplegenomes.RAST.CDS.4256 or Lelliottia_amnigena_S10_bc10__testmultiplegenomes.RAST.CDS.4255 or (Lelliottia_amnigena_S10_bc10__testmultiplegenomes.RAST.CDS.3268 or Lelliottia_amnigena_S10_bc10__testmultiplegenomes.RAST.CDS.3267) or Lelliottia_amnigena_S10_bc10__testmultiplegenomes.RAST.CDS.3266

superoxide radicals degradation
1. Superoxide:superoxide oxidoreductase (rxn00206_c0), EC 1.15.1.1
   O2 + H2O2 -> 2 H+ + 2 O2-  (cytosol_0)
   Genes: Lelliottia_amnigena_S10_bc10__testmultiplegenomes.RAST.CDS.2730 or Lelliottia_amnigena_S10_bc10__testmultiplegenomes.RAST.CDS.4988 or Lelliottia_amnigena_S10_bc10__testmultiplegenomes.RAST.CDS.4979

TCA cycle VII (acetate-producers)
1. FAD dependent malate dehydrogenase (rxn08900_c0), EC 1.1.5.4, 1.1.99.16
   L-Malate + Ubiquinone-8 -> Oxaloacetate + Ubiquinol-8  (cytosol_0)
   Genes: Lelliottia_amnigena_S10_bc10__testmultiplegenomes.RAST.CDS.1099

ATP biosynthesis
1. F1 ATPase (rxn08173_c0), EC 3.6.3.14, 7.1.2.2
   ADP [cytosol_0] + Phosphate [cytosol_0] + 4 H+ [extracellular_0] <-> H2O [cytosol_0] + ATP [cytosol_0] + 3 H+ [cytosol_0]
   Genes: Lelliottia_amnigena_S10_bc10__testmultiplegenomes.RAST.CDS.2817 or Lelliottia_amnigena_S10_bc10__testmultiplegenomes.RAST.CDS.2816 or (Lelliottia_amnigena_S10_bc10__testmultiplegenomes.RAST.CDS.2820 and Lelliottia_amnigena_S10_bc10__testmultiplegenomes.RAST.CDS.2814 and Lelliottia_amnigena_S10_bc10__testmultiplegenomes.RAST.CDS.2822 and Lelliottia_amnigena_S10_bc10__testmultiplegenomes.RAST.CDS.2819 and Lelliottia_amnigena_S10_bc10__testmultiplegenomes.RAST.CDS.2821 and Lelliottia_amnigena_S10_bc10__testmultiplegenomes.RAST.CDS.2818) or Lelliottia_amnigena_S10_bc10__testmultiplegenomes.RAST.CDS.2815

superpathway of methylglyoxal degradation
1. D-lactate dehydrogenase (rxn08783_c0), EC 1.1.-.-, 1.1.2.4, 1.1.5.-
   D-Lactate + Ubiquinone-8 -> Pyruvate + Ubiquinol-8  (cytosol_0)
   Genes: Lelliottia_amnigena_S10_bc10__testmultiplegenomes.RAST.CDS.5302 or Lelliottia_amnigena_S10_bc10__testmultiplegenomes.RAST.CDS.5301 or Lelliottia_amnigena_S10_bc10__testmultiplegenomes.RAST.CDS.1016

aerobic respiration I (cytochrome c)
1. dihydronicotinamide adenine dinucleotide coenzyme Q reductase (rxn08975_c0), EC 1.6.5.2, 1.6.5.3, 1.6.5.9
   NADH + H+ + Ubiquinone-8 -> NAD + Ubiquinol-8  (cytosol_0)
   Genes: (Lelliottia_amnigena_S10_bc10__testmultiplegenomes.RAST.CDS.4738 or Lelliottia_amnigena_S10_bc10__testmultiplegenomes.RAST.CDS.4739 or Lelliottia_amnigena_S10_bc10__testmultiplegenomes.RAST.CDS.73) or Lelliottia_amnigena_S10_bc10__testmultiplegenomes.RAST.CDS.3161 or Lelliottia_amnigena_S10_bc10__testmultiplegenomes.RAST.CDS.157
2. fumarate reductase complex ie FRD involved in anaerobic respiration repressed in aerobic respiration (rxn09272_c0), EC 1.3.5.1, 1.3.99.1
   Succinate + Ubiquinone-8 -> Fumarate + Ubiquinol-8  (cytosol_0)
   Genes: (Lelliottia_amnigena_S10_bc10__testmultiplegenomes.RAST.CDS.3271 or Lelliottia_amnigena_S10_bc10__testmultiplegenomes.RAST.CDS.3270) or ((Lelliottia_amnigena_S10_bc10__testmultiplegenomes.RAST.CDS.3267 or Lelliottia_amnigena_S10_bc10__testmultiplegenomes.RAST.CDS.3268) and Lelliottia_amnigena_S10_bc10__testmultiplegenomes.RAST.CDS.4255 and Lelliottia_amnigena_S10_bc10__testmultiplegenomes.RAST.CDS.4256 and Lelliottia_amnigena_S10_bc10__testmultiplegenomes.RAST.CDS.3266) or Lelliottia_amnigena_S10_bc10__testmultiplegenomes.RAST.CDS.4259 or (Lelliottia_amnigena_S10_bc10__testmultiplegenomes.RAST.CDS.4257 or Lelliottia_amnigena_S10_bc10__testmultiplegenomes.RAST.CDS.4258) or Lelliottia_amnigena_S10_bc10__testmultiplegenomes.RAST.CDS.3269

pyruvate to cytochrome bo oxidase electron transfer
1. pyruvic cytochrome b1 dehydrogenase (rxn09167_c0), EC 1.2.2.2, 1.2.5.1
   H2O + Pyruvate + Ubiquinone-8 -> CO2 + Acetate + Ubiquinol-8  (cytosol_0)
   Genes: Lelliottia_amnigena_S10_bc10__testmultiplegenomes.RAST.CDS.4438 or Lelliottia_amnigena_S10_bc10__testmultiplegenomes.RAST.CDS.4439

sedoheptulose bisphosphate bypass
1. ATP:Sedoheptulose 7-phosphate 1-phosphotransferase (rxn01343_c0), EC 2.7.1.11
   ATP + Sedoheptulose7-phosphate -> ADP + H+ + Sedoheptulose 1,7-bisphosphate  (cytosol_0)
   Genes: Lelliottia_amnigena_S10_bc10__testmultiplegenomes.RAST.CDS.2717

pentose phosphate pathway (oxidative branch) I
1. D glucose 6 phosphate NADP plus 1 oxidoreductase (rxn00604_c0), EC 1.1.1.363, 1.1.1.49
   NADP + D-glucose-6-phosphate -> NADPH + H+ + 6-phospho-D-glucono-1-5-lactone  (cytosol_0)
   Genes: Lelliottia_amnigena_S10_bc10__testmultiplegenomes.RAST.CDS.570

methanogenesis from H2 and CO2
1. rxn46184_c0, EC 1.2.7.12
   H2O + Formyl-methanofurans + 2 Oxidizedferredoxin <-> CO2 + H+ + Methanofurans + 2 Reducedferredoxin  (cytosol_0)
   Genes: Lelliottia_amnigena_S10_bc10__testmultiplegenomes.RAST.CDS.2833

Biosynthesis of siderophore group nonribosomal peptides
1. Isochorismate pyruvate-hydrolase (rxn02177_c0), EC 3.3.2.1
   H2O + Isochorismate -> Pyruvate + 2,3-Dihydroxy-2,3-dihydrobenzoate  (cytosol_0)
   Genes: Lelliottia_amnigena_S10_bc10__testmultiplegenomes.RAST.CDS.4118 or Lelliottia_amnigena_S10_bc10__testmultiplegenomes.RAST.CDS.4118 or Lelliottia_amnigena_S10_bc10__testmultiplegenomes.RAST.CDS.4877
2. 2,3-dihydro-2,3-dihydroxybenzoate:NAD+ oxidoreductase (rxn01094_c0), EC 1.3.1.28
   NAD + 2,3-Dihydroxy-2,3-dihydrobenzoate -> NADH + H+ + 2,3-Dihydroxybenzoate  (cytosol_0)
   Genes: Lelliottia_amnigena_S10_bc10__testmultiplegenomes.RAST.CDS.4119

S-adenosyl-L-methionine cycle I
1. S ribosylhomocysteine lyase (rxn05958_c0), EC 4.4.1.21
   S-Ribosylhomocysteine -> Homocysteine + 4-5-dihydroxy-2-3-pentanedione  (cytosol_0)
   Genes: Lelliottia_amnigena_S10_bc10__testmultiplegenomes.RAST.CDS.1641

superpathway of (Kdo)2-lipid A biosynthesis
1. D arabinose 5 phosphate aldose ketose isomerase (rxn01117_c0), EC 5.3.1.13
   D-Arabinose5-phosphate <-> D-Ribulose5-phosphate  (cytosol_0)
   Genes: Lelliottia_amnigena_S10_bc10__testmultiplegenomes.RAST.CDS.2195 or Lelliottia_amnigena_S10_bc10__testmultiplegenomes.RAST.CDS.1659

Lipid A-core biosynthesis (E. coli K-12)
1. heptosyltransferase I (LPS core synthesis) (rxn08710_c0), EC 2.4.-.-
   3 H+ + kdo2-lipid a + ADP-L-glycero-D-manno-heptose <-> ADP + heptosyl-kdo2-lipidA  (cytosol_0)
   Genes: Lelliottia_amnigena_S10_bc10__testmultiplegenomes.RAST.CDS.2993
2. heptosyltransferase II (LPS core synthesis) (rxn08711_c0), EC 2.-.-.-
   ADP-L-glycero-D-manno-heptose + heptosyl-kdo2-lipidA <-> ADP + heptosyl-heptosyl-kdo2-lipidA  (cytosol_0)
   Genes: Lelliottia_amnigena_S10_bc10__testmultiplegenomes.RAST.CDS.2995 or Lelliottia_amnigena_S10_bc10__testmultiplegenomes.RAST.CDS.2996 or Lelliottia_amnigena_S10_bc10__testmultiplegenomes.RAST.CDS.2994

2-deoxy-D-glucose 6-phosphate degradation
1. 2-deoxy-D-gluconate 3-dehydrogenase (rxn02842_c0), EC 1.1.1.125
   NAD + 2-Deoxy-D-gluconate <-> NADH + H+ + 3-Dehydro-2-deoxy-D-gluconate  (cytosol_0)
   Genes: Lelliottia_amnigena_S10_bc10__testmultiplegenomes.RAST.CDS.4857 or Lelliottia_amnigena_S10_bc10__testmultiplegenomes.RAST.CDS.1808 or Lelliottia_amnigena_S10_bc10__testmultiplegenomes.RAST.CDS.4856
2. 2-Deoxy-D-glucose 6-phosphate phosphohydrolase (rxn01883_c0), EC 3.1.3.68
   H2O + 2-Deoxy-D-glucose 6-phosphate -> Phosphate + H+ + 2-Deoxy-D-glucose  (cytosol_0)
   Genes: Lelliottia_amnigena_S10_bc10__testmultiplegenomes.RAST.CDS.4858

spermine and spermidine degradation I
1. Spermidine acetyltransferase (rxn09264_c0), EC 2.3.1.57
   Acetyl-CoA + Spermidine -> CoA + H+ + N1-Acetylspermidine  (cytosol_0)
   Genes: Lelliottia_amnigena_S10_bc10__testmultiplegenomes.RAST.CDS.5273 or Lelliottia_amnigena_S10_bc10__testmultiplegenomes.RAST.CDS.5272

Inositol phosphate metabolism
1. 1D myo Inositol 1 phosphate phosphohydrolase (rxn00881_c0), EC 3.1.3.25
   H2O + Inositol 1-phosphate -> Phosphate + L-Inositol  (cytosol_0)
   Genes: Lelliottia_amnigena_S10_bc10__testmultiplegenomes.RAST.CDS.1399
2. 1D myo Inositol 4 phosphate phosphohydrolase (rxn00882_c0), EC 3.1.3.25
   H2O + Inositol 4-phosphate -> Phosphate + L-Inositol  (cytosol_0)
   Genes: Lelliottia_amnigena_S10_bc10__testmultiplegenomes.RAST.CDS.1399

sporopollenin precursors biosynthesis
1. lauroyl CoA hydrolase (rxn08440_c0), EC 3.1.2.2
   H2O + Lauroyl-CoA -> CoA + H+ + ddca  (cytosol_0)
   Genes: Lelliottia_amnigena_S10_bc10__testmultiplegenomes.RAST.CDS.3918 or Lelliottia_amnigena_S10_bc10__testmultiplegenomes.RAST.CDS.3917

Cyanoamino acid metabolism
1. (5-Glutamyl)-peptide:amino-acid 5-glutamyltransferase (rxn02791_c0), EC 2.3.2.2
   L-Glutamate + L-3-Cyanoalanine <-> H2O + gamma-Glutamyl-beta-cyanoalanine  (cytosol_0)
   Genes: Lelliottia_amnigena_S10_bc10__testmultiplegenomes.RAST.CDS.2460 or Lelliottia_amnigena_S10_bc10__testmultiplegenomes.RAST.CDS.2459 or Lelliottia_amnigena_S10_bc10__testmultiplegenomes.RAST.CDS.3766

ketogluconate metabolism
1. 2-dehydro-D-gluconate:NADP+ 2-oxidoreductase (rxn04056_c0), EC 1.1.1.274
   NADP + 2-Dehydro-D-gluconate <-> NADPH + H+ + 2,5-diketo-D-gluconate  (cytosol_0)
   Genes: Lelliottia_amnigena_S10_bc10__testmultiplegenomes.RAST.CDS.1986

L-lysine biosynthesis I
1. L Aspartate 4 semialdehyde hydro lyase adding pyruvate and cyclizing (rxn01644_c0), EC 4.2.1.52
   Pyruvate + L-Aspartate4-semialdehyde -> 2 H2O + H+ + Dihydrodipicolinate  (cytosol_0)
   Genes: Lelliottia_amnigena_S10_bc10__testmultiplegenomes.RAST.CDS.1320

superpathway of phospholipid biosynthesis I (bacteria)
1. acyl CoA sn glycerol 3 phosphate 1 O acyltransferase (rxn10204_c0), EC 2.3.1.15
   Glycerol-3-phosphate + strcoa -> CoA + 1-octadecanoyl-sn-glycerol 3-phosphate  (cytosol_0)
   Genes: Lelliottia_amnigena_S10_bc10__testmultiplegenomes.RAST.CDS.3150 or Lelliottia_amnigena_S10_bc10__testmultiplegenomes.RAST.CDS.3151 or Lelliottia_amnigena_S10_bc10__testmultiplegenomes.RAST.CDS.3149

Aminobenzoate degradation
1. Acylamide aminohydrolase (rxn03869_c0), EC 3.5.1.4
   H2O + Benzamide -> NH3 + Benzoate  (cytosol_0)
   Genes: Lelliottia_amnigena_S10_bc10__testmultiplegenomes.RAST.CDS.4176 or Lelliottia_amnigena_S10_bc10__testmultiplegenomes.RAST.CDS.4177 or Lelliottia_amnigena_S10_bc10__testmultiplegenomes.RAST.CDS.3767
2. 4-Nitrophenyl phosphate phosphohydrolase (rxn02166_c0), EC 3.1.3.1, 3.1.3.2, 3.1.3.41
   H2O + 4-Nitrophenyl phosphate -> Phosphate + PNP  (cytosol_0)
   Genes: Lelliottia_amnigena_S10_bc10__testmultiplegenomes.RAST.CDS.3819

Lipoic acid metabolism
1. ATP:lipoate adenylyltransferase (rxn07584_c0), EC 2.7.7.63
   ATP + Lipoate -> PPi + Lipoyl-AMP  (cytosol_0)
   Genes: Lelliottia_amnigena_S10_bc10__testmultiplegenomes.RAST.CDS.3512 or Lelliottia_amnigena_S10_bc10__testmultiplegenomes.RAST.CDS.3513
2. ATP:lipoate adenylyltransferase (rxn15699_c0), EC 2.7.7.63
   ATP + (R)-Lipoic acid -> PPi + Lipoyl-AMP  (cytosol_0)
   Genes: Lelliottia_amnigena_S10_bc10__testmultiplegenomes.RAST.CDS.3513 or Lelliottia_amnigena_S10_bc10__testmultiplegenomes.RAST.CDS.3512

glucose and glucose-1-phosphate degradation
1. D-Glucose-1-phosphate phosphohydrolase (rxn00221_c0), EC 3.1.3.10
   H2O + Glucose-1-phosphate -> Phosphate + D-Glucose  (cytosol_0)
   Genes: (Lelliottia_amnigena_S10_bc10__testmultiplegenomes.RAST.CDS.4609 or Lelliottia_amnigena_S10_bc10__testmultiplegenomes.RAST.CDS.4610) or Lelliottia_amnigena_S10_bc10__testmultiplegenomes.RAST.CDS.2766

Butirosin and neomycin biosynthesis
1. FMNH2:NADP+ oxidoreductase (rxn03975_c0), EC 1.5.1.-, 1.5.1.29, 1.5.1.38
   NADPH + FMN + 2 H+ -> NADP + FMNH2  (cytosol_0)
   Genes: Lelliottia_amnigena_S10_bc10__testmultiplegenomes.RAST.CDS.4530 or Lelliottia_amnigena_S10_bc10__testmultiplegenomes.RAST.CDS.4531

rubber biosynthesis
1. Farnesyl diphosphate Isopentenyl diphosphate farnesyl cistransferase (rxn03843_c0), EC 2.5.1.-
   Isopentenyldiphosphate + Farnesyldiphosphate -> PPi + H+ + trans,trans,cis-Geranylgeranyl diphosphate  (cytosol_0)
   Genes: Lelliottia_amnigena_S10_bc10__testmultiplegenomes.RAST.CDS.3715

glycerol degradation V
1. Phosphoenolpyruvate:glycerone phosphotransferase (rxn00745_c0), EC 2.7.1.121
   Phosphoenolpyruvate + Glycerone <-> Pyruvate + Glycerone-phosphate  (cytosol_0)
   Genes: Lelliottia_amnigena_S10_bc10__testmultiplegenomes.RAST.CDS.1277

formaldehyde oxidation II (glutathione-dependent)
1. S-(hydroxymethyl)glutathione:NADP+ oxidoreductase (rxn04938_c0), EC 1.1.1.284
   NADP + S-(Hydroxymethyl)glutathione <-> NADPH + H+ + S-Formylglutathione  (cytosol_0)
   Genes: Lelliottia_amnigena_S10_bc10__testmultiplegenomes.RAST.CDS.5354

heterolactic fermentation
1. rxn11040 (rxn11040_c0), EC 1.1.1.343, 1.1.1.44
   NAD + 6-Phospho-D-gluconate -> NADH + CO2 + D-Ribulose5-phosphate  (cytosol_0)
   Genes: Lelliottia_amnigena_S10_bc10__testmultiplegenomes.RAST.CDS.894

Tyrosine metabolism
1. 4 fumarylacetoacetate fumarylhydrolase (rxn00993_c0), EC 3.7.1.2
   H+ + Fumarate + Acetoacetate <-> H2O + Fumarylacetoacetate  (cytosol_0)
   Genes: Lelliottia_amnigena_S10_bc10__testmultiplegenomes.RAST.CDS.1907

adenosylcobalamin biosynthesis II (aerobic)
1. S-adenosyl-L-methionine:uroporphyrinogen-III C-methyltransferase (rxn05005_c0), EC 2.1.1.107
   S-Adenosyl-L-methionine + UroporphyrinogenIII <-> S-Adenosyl-homocysteine + H+ + Precorrin 1  (cytosol_0)
   Genes: Lelliottia_amnigena_S10_bc10__testmultiplegenomes.RAST.CDS.2383 or Lelliottia_amnigena_S10_bc10__testmultiplegenomes.RAST.CDS.2382
2. S-adenosyl-L-methionine:precorrin-1 C-methyltransferase (rxn05006_c0), EC 2.1.1.107
   S-Adenosyl-L-methionine + Precorrin 1 <-> S-Adenosyl-homocysteine + Precorrin 2  (cytosol_0)
   Genes: Lelliottia_amnigena_S10_bc10__testmultiplegenomes.RAST.CDS.2383 or Lelliottia_amnigena_S10_bc10__testmultiplegenomes.RAST.CDS.2382

D-Alanine metabolism
1. alanine racemase (rxn00283_c0), EC 5.1.1.1
   L-Alanine <-> D-Alanine  (cytosol_0)
   Genes: Lelliottia_amnigena_S10_bc10__testmultiplegenomes.RAST.CDS.3163 or Lelliottia_amnigena_S10_bc10__testmultiplegenomes.RAST.CDS.480 or Lelliottia_amnigena_S10_bc10__testmultiplegenomes.RAST.CDS.479
2. D-AlanineD-Alanine ligase (ADP-forming) (rxn00851_c0), EC 6.3.2.4
   ATP + 2 D-Alanine -> ADP + Phosphate + H+ + Ala-Ala  (cytosol_0)
   Genes: Lelliottia_amnigena_S10_bc10__testmultiplegenomes.RAST.CDS.3815 or Lelliottia_amnigena_S10_bc10__testmultiplegenomes.RAST.CDS.3625

Biosynthesis of unsaturated fatty acids
1. Stearoyl CoA hydrolase (rxn08444_c0), EC 3.1.2.2
   H2O + strcoa -> CoA + H+ + ocdca  (cytosol_0)
   Genes: Lelliottia_amnigena_S10_bc10__testmultiplegenomes.RAST.CDS.3918 or Lelliottia_amnigena_S10_bc10__testmultiplegenomes.RAST.CDS.3917

Tryptophan metabolism
1. rxn02989 (rxn02989_c0)
   2-Amino-3-carboxymuconate semialdehyde -> H2O + Quinolinate  (cytosol_0)
   Genes: unknown gene
2. Indole-3-acetamide amidohydrolase (rxn02222_c0), EC 3.5.1.4
   H2O + Indole-3-acetamide -> NH3 + Indoleacetate  (cytosol_0)
   Genes: Lelliottia_amnigena_S10_bc10__testmultiplegenomes.RAST.CDS.4176 or Lelliottia_amnigena_S10_bc10__testmultiplegenomes.RAST.CDS.4177 or Lelliottia_amnigena_S10_bc10__testmultiplegenomes.RAST.CDS.3767

ophiobolin F biosynthesis
1. geranylgeranyl diphosphate isopentenyl diphosphate transtransferase (rxn05287_c0), EC 2.5.1.81
   Isopentenyldiphosphate + Geranylgeranyl diphosphate -> PPi + H+ + pendp  (cytosol_0)
   Genes: Lelliottia_amnigena_S10_bc10__testmultiplegenomes.RAST.CDS.2185

Selenocompound metabolism
1. ATP:selenide, water phosphotransferase (rxn02569_c0), EC 2.7.9.3
   H2O + ATP + Selenide -> Phosphate + AMP + 2 H+ + Selenophosphate  (cytosol_0)
   Genes: Lelliottia_amnigena_S10_bc10__testmultiplegenomes.RAST.CDS.4814

L-methionine salvage from L-homocysteine
1. S methylmethionine homocysteine transmethylase (rxn08703_c0), EC 2.1.1.10
   Homocysteine + S-Methyl-L-methionine <-> 2 L-Methionine + H+  (cytosol_0)
   Genes: Lelliottia_amnigena_S10_bc10__testmultiplegenomes.RAST.CDS.3794

beta-Alanine metabolism
1. L aspartate 1 carboxy lyase beta alanine forming (rxn00346_c0), EC 4.1.1.11, 4.1.1.15
   L-Aspartate + H+ -> CO2 + beta-Alanine  (cytosol_0)
   Genes: Lelliottia_amnigena_S10_bc10__testmultiplegenomes.RAST.CDS.3671
2. Pantoate beta alanine ligase AMP forming (rxn01791_c0), EC 6.3.2.1
   ATP + beta-Alanine + Pantoate -> PPi + AMP + 2 H+ + PAN  (cytosol_0)
   Genes: Lelliottia_amnigena_S10_bc10__testmultiplegenomes.RAST.CDS.3672

long-chain fatty acid activation
1. acyl coenzyme A ligase (rxn09449_c0), EC 6.2.1.3
   ATP + CoA + ocdca -> PPi + AMP + H+ + strcoa  (cytosol_0)
   Genes: Lelliottia_amnigena_S10_bc10__testmultiplegenomes.RAST.CDS.500 or Lelliottia_amnigena_S10_bc10__testmultiplegenomes.RAST.CDS.5042 or Lelliottia_amnigena_S10_bc10__testmultiplegenomes.RAST.CDS.501
2. acyl coenzyme A ligase (rxn05736_c0), EC 6.2.1.3
   ATP + CoA + Myristic acid -> PPi + AMP + H+ + Myristoyl-CoA  (cytosol_0)
   Genes: Lelliottia_amnigena_S10_bc10__testmultiplegenomes.RAST.CDS.500 or Lelliottia_amnigena_S10_bc10__testmultiplegenomes.RAST.CDS.5042 or Lelliottia_amnigena_S10_bc10__testmultiplegenomes.RAST.CDS.501

Styrene degradation
1. AMID5 (rxn03839_c0), EC 3.5.1.4
   H2O + Acrylamide -> NH3 + Acrylate  (cytosol_0)
   Genes: Lelliottia_amnigena_S10_bc10__testmultiplegenomes.RAST.CDS.4176 or Lelliottia_amnigena_S10_bc10__testmultiplegenomes.RAST.CDS.4177 or Lelliottia_amnigena_S10_bc10__testmultiplegenomes.RAST.CDS.3767

trehalose biosynthesis I
1. UDPglucose:D-glucose-6-phosphate 1-alpha-D-glucosyltransferase (rxn00605_c0), EC 2.4.1.15
   UDP-glucose + D-glucose-6-phosphate <-> UDP + Trehalose 6-phosphate  (cytosol_0)
   Genes: Lelliottia_amnigena_S10_bc10__testmultiplegenomes.RAST.CDS.632 or Lelliottia_amnigena_S10_bc10__testmultiplegenomes.RAST.CDS.633

superpathway of histidine, purine, and pyrimidine biosynthesis
1. S dihydroorotate quinone oxidoreductase (rxn08335_c0), EC 1.3.3.1, 1.3.5.2
   S-Dihydroorotate + Ubiquinone-8 -> Orotate + Ubiquinol-8  (cytosol_0)
   Genes: Lelliottia_amnigena_S10_bc10__testmultiplegenomes.RAST.CDS.4533

9-decynoate biosynthesis
1. acyl-[acyl-carrier-protein] synthetase  (n-C10:0) (rxn08021_c0), EC 6.2.1.20
   ATP + Decanoate + ACP -> PPi + AMP + H+ + Decanoyl-ACP  (cytosol_0)
   Genes: Lelliottia_amnigena_S10_bc10__testmultiplegenomes.RAST.CDS.1784 or Lelliottia_amnigena_S10_bc10__testmultiplegenomes.RAST.CDS.4718 or Lelliottia_amnigena_S10_bc10__testmultiplegenomes.RAST.CDS.1784

muropeptide degradation
1. L-alanyl-gamma-glutamate epimerase (rxn08100_c0), EC 5.1.1.-, 5.1.1.20
   L-alanine-D-glutamate <-> L-alanine-L-glutamate  (cytosol_0)
   Genes: Lelliottia_amnigena_S10_bc10__testmultiplegenomes.RAST.CDS.224

pyruvate fermentation to ethanol II
1. pyruvate carboxy lyase acetaldehyde forming (rxn00168_c0), EC 4.1.1.1
   Pyruvate + H+ -> CO2 + Acetaldehyde  (cytosol_0)
   Genes: Lelliottia_amnigena_S10_bc10__testmultiplegenomes.RAST.CDS.1248 or Lelliottia_amnigena_S10_bc10__testmultiplegenomes.RAST.CDS.1249 or Lelliottia_amnigena_S10_bc10__testmultiplegenomes.RAST.CDS.1247

superpathway of purine nucleotides de novo biosynthesis II
1. glycinamide ribonucleotide transformylase (rxn04783_c0), EC 2.1.2.-
   ATP + Formate + GAR -> ADP + Phosphate + H+ + N-Formyl-GAR  (cytosol_0)
   Genes: Lelliottia_amnigena_S10_bc10__testmultiplegenomes.RAST.CDS.567

aminopropanol phosphate biosynthesis II
1. L-2-amino-3-oxobutanoate decarboxylation (spontaneous) (rxn02666_c0)
   H+ + L-2-Amino-acetoacetate -> CO2 + Aminoacetone  (cytosol_0)
   Genes: Lelliottia_amnigena_S10_bc10__testmultiplegenomes.RAST.CDS.5291

superpathway of fucose and rhamnose degradation
1. RXN0-5306 (rxn26307_c0), EC 5.1.3.-, 5.1.3.32
   alpha-L-Rhamnose <-> beta-L-Rhamnose  (cytosol_0)
   Genes: Lelliottia_amnigena_S10_bc10__testmultiplegenomes.RAST.CDS.2745

thiamine diphosphate biosynthesis I (E. coli)
1. thiamin phosphate synthase (rxn23043_c0), EC 2.5.1.3
   2 H+ + 4-Amino-2-methyl-5-diphosphomethylpyrimidine + (2R,5Z)-4-methyl-5-[2-(phosphonatooxy)ethylidene]-2,5-dihydro-1,3-thiazole-2-carboxylate -> CO2 + PPi + Thiamine phosphate  (cytosol_0)
   Genes: Lelliottia_amnigena_S10_bc10__testmultiplegenomes.RAST.CDS.3108

thiazole biosynthesis II (aerobic bacteria)
1. ATP:[ThiS] adenylyltransferase (rxn25839_c0), EC 2.7.7.73, 2.7.7.M15
   PPi + Adenylated-ThiS-Proteins -> ATP + C-terminal Gly-Gly residue  (cytosol_0)
   Genes: Lelliottia_amnigena_S10_bc10__testmultiplegenomes.RAST.CDS.3107
2. thiazole synthase (rxn27289_c0), EC 2.8.1.10
   2 H2O + H+ + (2R,5Z)-4-methyl-5-[2-(phosphonatooxy)ethylidene]-2,5-dihydro-1,3-thiazole-2-carboxylate + C-terminal Gly-Gly residue -> 1-deoxy-D-xylulose5-phosphate + Iminoglycine + C-terminal Gly-NH-CH(2)-C(O)SH residue  (cytosol_0)
   Genes: Lelliottia_amnigena_S10_bc10__testmultiplegenomes.RAST.CDS.3105

bis(guanylyl molybdenum cofactor) biosynthesis
1. rxn41683_c0
   H+ + Molybdopterin + Mo-molybdopterin <-> H2O + bis(molybdenum cofactor)  (cytosol_0)
   Genes: Lelliottia_amnigena_S10_bc10__testmultiplegenomes.RAST.CDS.2794
2. rxn44539_c0, EC 2.7.7.77
   2 GTP + bis(molybdenum cofactor) <-> 2 PPi + bis(guanylyl molybdopterin) cofactor  (cytosol_0)
   Genes: Lelliottia_amnigena_S10_bc10__testmultiplegenomes.RAST.CDS.2794

L-lysine degradation VII
1. RXN-8243 (rxn24718_c0)
   H2O2 + 2-Oxo-6-aminocaproate -> H2O + CO2 + 5-Aminopentanoate  (cytosol_0)
   Genes: unknown gene

prenylated FMNH2 biosynthesis
1. rxn46694_c0, EC 2.5.1.129
   FMNH2 + DMAP <-> Phosphate + 3,3,4,5-tetramethyl-7-[(2S,3S,4R)-2,3,4-trihydroxy-5-(phosphonatooxy)pentyl]-2,3-dihydro-1H,7H-naphtho[1,8-fg]pteridine-9,11(8H,10H)-dione  (cytosol_0)
   Genes: Lelliottia_amnigena_S10_bc10__testmultiplegenomes.RAST.CDS.1196

biotin biosynthesis II
1. L-lysine:8-amino-7-oxononanoate aminotransferase (rxn40439_c0), EC 2.6.1.105
   L-Lysine + 8-Amino-7-oxononanoate <-> 7-8-Diaminononanoate + Allysine  (cytosol_0)
   Genes: Lelliottia_amnigena_S10_bc10__testmultiplegenomes.RAST.CDS.4307

thiazole biosynthesis I (facultative anaerobic bacteria)
1. rxn42709_c0, EC 4.1.99.19
   NADPH + S-Adenosyl-L-methionine + L-Tyrosine <-> NADP + L-Methionine + p-Cresol + 5'-Deoxyadenosine + Iminoglycine  (cytosol_0)
   Genes: Lelliottia_amnigena_S10_bc10__testmultiplegenomes.RAST.CDS.3104

guanylyl molybdenum cofactor biosynthesis
1. MobA (rxn26021_c0), EC 2.7.7.77
   GTP + Mo-molybdopterin <-> PPi + MGD  (cytosol_0)
   Genes: Lelliottia_amnigena_S10_bc10__testmultiplegenomes.RAST.CDS.2794

pyruvate fermentation to acetate and lactate I
1. pyruvate:NAD+ 2-oxidoreductase (CoA-acetylating) (rxn00154_c0), EC 1.2.1.-, 1.2.1.M10, 1.2.4.1
   NAD + CoA + Pyruvate -> NADH + CO2 + Acetyl-CoA  (cytosol_0)
   Genes: Lelliottia_amnigena_S10_bc10__testmultiplegenomes.RAST.CDS.3653 or Lelliottia_amnigena_S10_bc10__testmultiplegenomes.RAST.CDS.3651 or Lelliottia_amnigena_S10_bc10__testmultiplegenomes.RAST.CDS.3653 or Lelliottia_amnigena_S10_bc10__testmultiplegenomes.RAST.CDS.3652

arsenic detoxification (yeast)
1. arsenite:proton antiport (rxn42976_c0)
   H+ [extracellular_0] + Arsenite [cytosol_0] <-> H+ [cytosol_0] + Arsenite [extracellular_0]
   Genes: Lelliottia_amnigena_S10_bc10__testmultiplegenomes.RAST.CDS.4889 or Lelliottia_amnigena_S10_bc10__testmultiplegenomes.RAST.CDS.4888 or Lelliottia_amnigena_S10_bc10__testmultiplegenomes.RAST.CDS.4890

methylerythritol phosphate pathway I
1. rxn43581_c0, EC 1.17.7.3
   H2O + 1-Hydroxy-2-methyl-2-butenyl 4-diphosphate + Oxidized-flavodoxins <-> 2 H+ + 2-C-methyl-D-erythritol2-4-cyclodiphosphate + Reduced-flavodoxins  (cytosol_0)
   Genes: Lelliottia_amnigena_S10_bc10__testmultiplegenomes.RAST.CDS.1363

Phosphonate and phosphinate metabolism
1. ATP:methylphosphonate 5-triphosphoribosyltransferase (rxn26456_c0), EC 2.7.8.37
   ATP + (methyl)phosphonate -> Adenine + RPnTP  (cytosol_0)
   Genes: (Lelliottia_amnigena_S10_bc10__testmultiplegenomes.RAST.CDS.3218 or Lelliottia_amnigena_S10_bc10__testmultiplegenomes.RAST.CDS.3217) or Lelliottia_amnigena_S10_bc10__testmultiplegenomes.RAST.CDS.3216 or Lelliottia_amnigena_S10_bc10__testmultiplegenomes.RAST.CDS.3212 or Lelliottia_amnigena_S10_bc10__testmultiplegenomes.RAST.CDS.3219
2. RXN0-6733 (rxn26457_c0), EC 3.6.1.63
   H2O + RPnTP -> PPi + 2 H+ + 1-O-(methylphosphinato)-5-O-phosphonato-alpha-D-ribofuranose  (cytosol_0)
   Genes: Lelliottia_amnigena_S10_bc10__testmultiplegenomes.RAST.CDS.3211

lipoate biosynthesis and incorporation III (Bacillus)
1. octanoyl:GcvH transferase (rxn23336_c0), EC 2.3.1.181
   Octanoyl-ACP + Gcv-H <-> H+ + ACP + N(6)-octanoyl-L-lysine residue  (cytosol_0)
   Genes: Lelliottia_amnigena_S10_bc10__testmultiplegenomes.RAST.CDS.4184

glycogen degradation I
1. maltodextrin phosphorylase (rxn26127_c0), EC 2.4.1.1
   Phosphate + Maltotetraose -> Glucose-1-phosphate + Amylotriose  (cytosol_0)
   Genes: (Lelliottia_amnigena_S10_bc10__testmultiplegenomes.RAST.CDS.2437 or Lelliottia_amnigena_S10_bc10__testmultiplegenomes.RAST.CDS.2438) or (Lelliottia_amnigena_S10_bc10__testmultiplegenomes.RAST.CDS.2429 or Lelliottia_amnigena_S10_bc10__testmultiplegenomes.RAST.CDS.2427 or Lelliottia_amnigena_S10_bc10__testmultiplegenomes.RAST.CDS.2428)

iron reduction and absorption
1. Fe2 plus NAD plus oxidoreductase (rxn00068_c0), EC 1.16.1.7
   H+ + NAD + 2 Fe2+ <-> NADH + 2 fe3  (cytosol_0)
   Genes: unknown gene